# Aeromonas media K521

Carbohydrate-active enzymes of this genome, by CAZy family (locus or protein name [GenBank protein]).
Taxonomy ID: 651
Lineage: cellular organisms; Bacteria; Pseudomonadati; Pseudomonadota; Gammaproteobacteria; Aeromonadales; Aeromonadaceae; Aeromonas
Glycoside Hydrolases (GH) in 51 proteins; GlycosylTransferases (GT) in 33 proteins; Carbohydrate Esterases (CE) in 3 proteins; Auxiliary Activitys (AA) in 1 proteins; Carbohydrate-Binding Modules (CBM) in 16 proteins

GH1 (4): PYU99_16410 [WED80544.1]; PYU99_12050 [WED79723.1]; PYU99_11595 [WED79637.1]; PYU99_18525 [WED80933.1]
GH2 (2): PYU99_00900 [WED81583.1]; PYU99_20440 (EbgA) [WED81278.1]
GH3 (2): PYU99_16390 [WED80540.1]; PYU99_11570 [WED79632.1]
GH5 (2): PYU99_16595 [WED80577.1]; PYU99_04180 [WED82160.1]
GH8 (1): PYU99_03140 (BcsZ) [WED81980.1]
GH9 (1): PYU99_05900 [WED82469.1]
GH13 (5): PYU99_01730 [WED81730.1]; PYU99_11930 [WED79700.1]; PYU99_18560 (TreC) [WED80940.1]; PYU99_03530 [WED82039.1]; PYU99_15840 [WED80437.1]
GH16 (1): PYU99_16420 [WED80546.1]
GH18+CBM5+CBM5 (1): PYU99_16955 [WED80643.1]
GH20 (2): PYU99_05890 [WED82467.1]; PYU99_14650 [WED80219.1]
GH23 (7): PYU99_14505 [WED80194.1]; PYU99_08825 (MltF) [WED83020.1]; PYU99_17045 [WED80661.1]; PYU99_15425 [WED83453.1]; PYU99_18275 (MltC) [WED80890.1]; PYU99_09340 [WED83109.1]; PYU99_19655 [WED81134.1]
GH23+CBM50+CBM50+CBM50 (1): PYU99_14475 [WED80188.1]
GH24 (1): PYU99_12480 [WED79807.1]
GH32 (1): PYU99_06540 [WED82594.1]
GH36 (1): PYU99_12660 [WED79841.1]
GH38 (1): PYU99_11225 [WED79574.1]
GH63 (1): PYU99_05810 (YgjK) [WED82451.1]
GH73 (1): PYU99_07540 (FlgJ) [WED82782.1]
GH77 (1): PYU99_17750 (MalQ) [WED80794.1]
GH84 (1): PYU99_14915 [WED80270.1]
GH102 (1): PYU99_11190 (MltA) [WED79567.1]
GH103 (3): PYU99_09710 [WED83174.1]; PYU99_14590 (MltB) [WED80208.1]; PYU99_05175 (MltB) [WED82338.1]
GH104 (1): PYU99_12980 [WED79904.1]
GHnc (2): PYU99_02815 [WED81927.1]; PYU99_10225 (MltG) [WED83273.1]
GT1 (1): PYU99_17365 [WED80725.1]
GT2 (9): PYU99_07305 [WED82736.1]; PYU99_07320 [WED82739.1]; PYU99_07275 [WED82730.1]; PYU99_17040 [WED80660.1]; PYU99_20615 [WED81304.1]; PYU99_00430 [WED81493.1]; PYU99_03130 (BcsA) [WED81978.1]; PYU99_04580 [WED82225.1]; PYU99_15825 [WED80434.1]
GT4+CE4 (1): PYU99_20625 [WED81306.1]
GT5 (1): PYU99_18340 (GlgA) [WED80903.1]
GT9 (4): PYU99_20610 (fragment) [WED83491.1]; PYU99_00200 [WED81454.1]; PYU99_00435 (WaaF) [WED81494.1]; PYU99_00425 [WED81492.1]
GT19 (1): PYU99_15940 (LpxB) [WED80457.1]
GT28 (1): PYU99_18815 (MurG) [WED80984.1]
GT30 (1): PYU99_00440 (WaaA) [WED81495.1]
GT35 (1): PYU99_09445 [WED83128.1]
GT51 (4): PYU99_13800 (PbpC) [WED83443.1]; PYU99_03770 (MrcB) [WED82086.1]; PYU99_05450 [WED82391.1]; PYU99_09680 (MtgA) [WED83412.1]
GT99+GT102+GT103 (1): PYU99_07265 [WED82728.1]
GT104 (1): PYU99_05315 (EarP) [WED82366.1]
GT119 (2): PYU99_05180 (RodA) [WED82339.1]; PYU99_18820 (FtsW) [WED80985.1]
GTnc (3): PYU99_15835 [WED80436.1]; PYU99_13720 (PseG) [WED80041.1]; PYU99_07315 [WED82738.1]
CE9 (1): PYU99_14665 (NagA) [WED80222.1]
CE11 (1): PYU99_18790 (LpxC) [WED80980.1]
AA10+CBM73 (1): PYU99_03050 (GbpA) [WED81965.1]
CBM4+GH9 (1): PYU99_16395 [WED80541.1]
CBM5+GH19 (1): PYU99_11320 [WED79592.1]
CBM34+GH13 (1): PYU99_00635 (MalZ) [WED81532.1]
CBM41+CBM48+GH13 (1): PYU99_03165 (PulA) [WED81985.1]
CBM48+GH13 (2): PYU99_17740 (GlgX) [WED80792.1]; PYU99_17745 (GlgB) [WED80793.1]
CBM50 (2): PYU99_17190 [WED80690.1]; PYU99_20200 [WED81231.1]
CBM50+CBM50 (1): PYU99_03475 [WED82030.1]
CBM73+GH18+CBM5 (1): PYU99_04355 [WED83374.1]
CBMnc (1): PYU99_00165 [WED81447.1]